Organism: Trifolium pratense
Source: MapMan bin assignment (PLAZA 5.0)

Photoreceptor (2):
TPR.G37360, TPR.G33573

Transcriptional regulator (2):
TPR.G9303, TPR.G8486

MapMan bin: External stimuli response > light > UV-B light
Identifier: 26.1.3
Parent bin: External stimuli response > light
Child terms with annotated genes: External stimuli response > light > UV-B light > photoreceptor (UVR8) (2); External stimuli response > light > UV-B light > transcriptional regulator (HY5) (2)
